MapMan bin: Protein homeostasis > ubiquitin-proteasome system > ubiquitin-fold protein conjugation > MUB conjugation > ubiquitin-fold protein (MUB)
Species: Actinidia chinensis
Database: MapMan bin assignment (PLAZA 5.0)
Identifier: 19.2.2.5.1
Parent bin: Protein homeostasis > ubiquitin-proteasome system > ubiquitin-fold protein conjugation > MUB conjugation

Genes assigned to this bin (6):
Actinidia01979, Actinidia07822, Actinidia37740, Actinidia30741, Actinidia10292, Actinidia19571
